Organism: Yoonia maricola. Proteins placed by automatic annotation (unreviewed entries).

Member: ferredoxin:protochlorophyllide reductase (ATP-dependent) (EC 1.3.7.7). Genes: bchN (BC777_2244, A0A2M8W4P0), bchL (BC777_2247, A0A2M8W4Q4), bchB (BC777_2245, A0A2M8W4R4)
  chlorophyllide a + oxidized 2[4Fe-4S]-[ferredoxin] + 2 ADP + 2 phosphate = protochlorophyllide a + reduced 2[4Fe-4S]-[ferredoxin] + 2 ATP + 2 H2O [RHEA:28202]
Member: magnesium-protoporphyrin IX monomethyl ester (oxidative) cyclase (EC 1.14.13.81). Genes: acsF (BC777_2254, A0A2M8W4Q0)
  Mg-protoporphyrin IX 13-monomethyl ester + 3 NADPH + 3 O2 + 2 H(+) = 3,8-divinyl protochlorophyllide a + 3 NADP(+) + 5 H2O [RHEA:33235]

Pathway: bacteriochlorophyll biosynthesis (light-independent) (porphyrin-containing compound metabolism) in Yoonia maricola.
